LPS lipid A biosynthesis in Limosilactobacillus equigenerosi DSM 18793 = JCM 14505

Class: Bacterial outer membrane biogenesis. Proteins placed by automatic annotation (unreviewed entries).

Member: glucosamine-1-phosphate N-acetyltransferase (EC 2.3.1.157); UDP-N-acetylglucosamine diphosphorylase (EC 2.7.7.23). Genes: glmU (FC21_GL001344, A0A0R1UUC1)
  alpha-D-glucosamine 1-phosphate + acetyl-CoA = N-acetyl-alpha-D-glucosamine 1-phosphate + CoA + H(+) [RHEA:13725]
  N-acetyl-alpha-D-glucosamine 1-phosphate + UTP + H(+) = UDP-N-acetyl-alpha-D-glucosamine + diphosphate [RHEA:13509]
